16S rRNA modification in Candidatus Bandiella numerosa

Genome GCF_029981845.1 (Alphaproteobacteria); 7 of 16 orthologous groups present.

- RsmA, 16S rRNA A1518 and A1519 N6-dimethyltransferase RsmA/KsgA/DIM1 (COG0030; EC 2.1.1.182): N3Z17_RS00910 (WP_282472149.1, 272 aa)
- RsmD, 16S rRNA G966 N2-methylase RsmD (COG0742; EC 2.1.1.171): N3Z17_RS03020 (WP_282472531.1, 191 aa)
- RsmE, 16S rRNA U1498 N3-methylase RsmE (COG1385; EC 2.1.1.193): N3Z17_RS06785 (WP_282471959.1, 240 aa)
- RmsH, 16S rRNA C1402 N4-methylase RsmH (COG0275; EC 2.1.1.199): N3Z17_RS06550 (WP_282471913.1, 292 aa)
- RsuA, 16S rRNA U516 or 23S rRNA U2605 pseudouridylate synthase RsuA (COG1187; EC 5.4.99.19): N3Z17_RS00880 (WP_282472143.1, 236 aa)
- YbeY, 16S rRNA maturation RNase YbeY (COG0319): N3Z17_RS06160 (WP_282471841.1, 190 aa)
- RlmE, 16S rRNA U1369 methylase RlmE/FtsJ (COG0293): N3Z17_RS00310 (WP_282472035.1, 211 aa)
Not found in this genome: RsmB (COG0144), RsmC (COG2813), RsmG (COG0357), RsmI (COG0313), RimM (COG0806), IMP4 (COG2136), Nop10 (COG2260), Tsr3 (COG2042), GAR1 (COG3277)
